Riboflavin biosynthesis in Rhodohalobacter mucosus

Class: Cofactor biosynthesis. Proteins placed by automatic annotation (unreviewed entries).

Sub-pathway: 2-hydroxy-3-oxobutyl phosphate from D-ribulose 5-phosphate
Step 1 of 1: 3,4-dihydroxy-2-butanone-4-phosphate synthase (EC 4.1.99.12). Genes: ribB (DDZ15_02290, A0A316TTT7)
  D-ribulose 5-phosphate = (2S)-2-hydroxy-3-oxobutyl phosphate + formate + H(+) [RHEA:18457]

Sub-pathway: 5-amino-6-(D-ribitylamino)uracil from GTP
Step 2 of 4: diaminohydroxyphosphoribosylaminopyrimidine deaminase (EC 3.5.4.26); 5-amino-6-(5-phosphoribosylamino)uracil reductase (EC 1.1.1.193). Genes: ribD (DDZ15_00795, A0A316TZ32)
  2,5-diamino-6-hydroxy-4-(5-phosphoribosylamino)-pyrimidine + H2O + H(+) = 5-amino-6-(5-phospho-D-ribosylamino)uracil + NH4(+) [RHEA:21868]
  5-amino-6-(5-phospho-D-ribitylamino)uracil + NADP(+) = 5-amino-6-(5-phospho-D-ribosylamino)uracil + NADPH + H(+) [RHEA:17845]

Sub-pathway: riboflavin from 2-hydroxy-3-oxobutyl phosphate and 5-amino-6-(D-ribitylamino)uracil
Step 1 of 2: 6,7-dimethyl-8-ribityllumazine synthase (EC 2.5.1.78). Genes: ribH (DDZ15_15610, A0A316TSF4)
  (2S)-2-hydroxy-3-oxobutyl phosphate + 5-amino-6-(D-ribitylamino)uracil = 6,7-dimethyl-8-(1-D-ribityl)lumazine + phosphate + 2 H2O + H(+) [RHEA:26152]
